MapMan bin: External stimuli response > symbiont > symbiosis signalling pathway > CCaMK-IPD3 kinase complex > component CCaMK
Species: Hordeum vulgare
Database: MapMan bin assignment (PLAZA 5.0)
Identifier: 26.10.1.5.1
Parent bin: External stimuli response > symbiont > symbiosis signalling pathway > CCaMK-IPD3 kinase complex

Genes assigned to this bin (1):
- Horvu_MOREX_1H01G438400
